Pathway: MAPK signaling pathway - Paralichthys olivaceus (Japanese flounder)
KEGG pathway pov04010
Organism: Paralichthys olivaceus (Japanese flounder) (Eukaryotes > Animals > Fishes > other Teleostei)
Projected from a reference pathway through KEGG orthologs, so not all of it need apply to this organism.
Class: Environmental Information Processing > Signal transduction

The mitogen-activated protein kinase (MAPK) cascade is a highly conserved module that is involved in various cellular functions, including cell proliferation, differentiation and migration. Mammals express at least four distinctly regulated groups of MAPKs, extracellular signal-related kinases (ERK)-1/2, Jun amino-terminal kinases (JNK1/2/3), p38 proteins (p38alpha/beta/gamma/delta) and ERK5, that are activated by specific MAPKKs: MEK1/2 for ERK1/2, MKK3/6 for the p38, MKK4/7 (JNKK1/2) for the JNKs, and MEK5 for ERK5. Each MAPKK, however, can be activated by more than one MAPKKK, increasing the complexity and diversity of MAPK signalling. Presumably each MAPKKK confers responsiveness to distinct stimuli. For example, activation of ERK1/2 by growth factors depends on the MAPKKK c-Raf, but other MAPKKKs may activate ERK1/2 in response to pro-inflammatory stimuli.

[Interactions and regulation (reference wiring, genes placed by orthology)]
- 3',5'-Cyclic AMP activates rapgef2b and prkacba group (prkacba, prkacab, prkacaa, prkacbb).
- rapgef2b activates hrasa group (hrasa, kras, rras2, mrasa, zgc:55558).
- hrasa group activates braf, raf1a and araf.
- araf activates map2k1 and map2k2a by phosphorylation.
- map2k2a phosphorylates mapk3/mapk1.
- mapk3/mapk1 binds lamtor3.
- mapk3/mapk1 phosphorylates 109647001 [MAPT], stmn1a/stmn1b, pla2g4ab/109641948 [PLA2G4], mknk1/mknk2b, rps6ka1 group (rps6ka1, rps6kal, rps6ka2, rps6ka3b), elk1, elk4 and the complex of myca/mych + max/109627792 [MAX].
- lamtor3 binds map2k1 and map2k2a.
- map2k1 phosphorylates mapk3/mapk1.
- rps6ka1 group phosphorylates atf4a/atf4b.
- mknk1/mknk2b phosphorylates atf4a/atf4b.
- raf1a phosphorylates map2k1 and map2k2a.
- braf phosphorylates map2k1 and map2k2a.
- prkacba group phosphorylates rap1aa/109635540 [RAP1A].
- rap1aa/109635540 [RAP1A] activates braf.
- Diacylglycerol activates prkcaa group (prkcaa, prkcbb, prkcg, 109638270 [PRKCB]) and prkacba group.
- prkcaa group phosphorylates hrasa group and raf1a.
- cacna1aa group (cacna1aa, cacna1ba, cacna1bb, cacna1c, cacna1db, cacna1da, cacna1eb, cacna1fa, cacna1g, cacna1ha, cacna1ia, cacna1s, cacna2d1, cacna2d1a, cacna2d2a, cacna2d3a, cacna2d3, cacna2d4, cacna2d4a, cacnb1, cacnb2a, cacnb2b, cacnb3b, cacnb3a, cacnb4a, cacng1, cacng1b, cacng2a, cacng3b, cacng4, cacng4b, cacng5, cacng6b, cacng7b, cacng8b, 109640172 [CACNA1A], 109625422 [CACNA1E], 109643812 [CACNA1F], 109638508 [CACNA2D2], 109640071 [CACNB4], 109639255 [CACNG2], 109638259 [CACNG3], 109638701 [CACNG5], 109643299 [CACNG6], 109645700 [CACNG6], 109643298 [CACNG7], 109643296 [CACNG8]) is linked to rasgrf1 group (rasgrf1, rasgrf2a, rasgrf2b, 109624744 [RASGRF1]) and rasgrp1 group (rasgrp1, rasgrp4, rasgrp2, rasgrp3) via Calcium cation.
- rasgrp1 group activates hrasa group.
- rasgrf1 group activates hrasa group.
- egf group (egf, tgfa, areg, fgf1, fgf1a, fgf2, fgf20b, fgf3, fgf4, fgf22, fgf10a, fgf8b, fgf7, fgf9, fgf16, fgf17, fgf8a, fgf24, fgf5, fgf18a, fgf19, fgf21, fgf23, ngfa, ngfb, bdnf, ntf3, insb, ins, igf1, igf2b, pdgfab, pdgfba, pdgfd, pdgfc, kitlga, vegfab, pgfb, vegfd, vegfc, hgfb, hgfa, angpt4, angpt1, angpt2b, angpt2a, efna1b, efna3b, efna2a, efna1a, efna3a, efna5, gdnfa, 109624637 [FGF], 109624838 [FGF], 109627261 [FGF], 109632675 [FGF], 109637026 [FGF], 109624635 [FGF23], 109645588 [INS], 109639654 [IGF1], 109639258 [PDGFA], 109632701 [KITLG], 109632425 [PGF], 109639727 [VEGFC_D], 109632997 [EFNA], 109638097 [GDNF], 109646294 [NRTN], 109625360 [ARTN], 109642325 [ARTN], 109640168 [PSPN]) activates egfra group (egfra, erbb2, erbb3a, erbb3b, erbb4b, fgfr1a, fgfr1b, fgfr2, fgfr4, nradd, ngfra, ngfrb, ntrk1, ntrk2b, insrb, insra, igf1ra, igf1rb, pdgfra, pdgfrb, csf1ra, csf1rb, kita, kitb, flt3, kdrl, flt1, flt4, kdr, met, epha2b, epha2a, ret, 109645925 [EGFR], 109646791 [EGFR], 109633786 [FGFR2], 109639804 [NTRK2], 109645897 [FLT1]).
- gna12a group (gna12a, gng12b, gng12a, 109639448 [GNG12]) activates rasa2.
- rasa2 inhibits hrasa group.
- sos2/109646414 [SOS] binds grb2b.
- sos2/109646414 [SOS] activates hrasa group.
- grb2b binds egfra group.
- nf1a inhibits hrasa group.
- rasa1a inhibits hrasa group.
- ptprr group (ptprr, ptpn5, dusp3a, 109644756 [PTPN7], 109645097 [DUSP3]) inhibits mapk3/mapk1 by dephosphorylation.
- dusp1 group (dusp1, dusp4, dusp5, dusp7, dusp2, dusp8a, dusp16, dusp6, dusp10, 109635299 [DUSP2S]) inhibits mapk3/mapk1 by dephosphorylation.
- hspa1b group (hspa1b, hsc70, 109628428 [HSPA1_6_8], 109628432 [HSPA1_6_8]) inhibits mapk10 group (mapk10, mapk9, mapk8b, mapk8a).
- mapk10 group binds mapk8ip3 and crkl/109634381 [CRK]/109635835 [CRK].
- mapk10 group phosphorylates jun group (jun, 109627836 [FOS], 109636028 [FOS], 109648142 [FOS]), jund/109646467 [JUND], elk1 and tp53.
- mapk10 group inhibits nfatc1 and nfatc3a/109645229 [NFATC3] by phosphorylation.
- ppp3ca group (ppp3ca, ppp3cca, ppp3ccb, ppp3r1a, ppp3r1b, 109624436 [PPP3C]) dephosphorylates nfatc1 and nfatc3a/109645229 [NFATC3].
- The complex of srfb/109648170 [SRF] + elk4 + elk1 induces expression of 109627836 [FOS]/109636028 [FOS]/109648142 [FOS].
- srfb/109648170 [SRF] binds elk1 and elk4.
- rac1 group (rac1, cdc42, cdc42l, rac2, rac3b, rac3a, 109638710 [RAC1], 109641595 [CDC42], 109642445 [CDC42]) activates pak2b/109643219 [PAK2].
- pak2b/109643219 [PAK2] phosphorylates map3k2 group (map3k2, map3k22, map3k3, 109629839 [MAP3K3]).
- map3k9/map3k10/map3k21 phosphorylates map2k7.
- map2k7 binds mapk8ip3.
- map2k7 phosphorylates mapk10 group.
- map3k8 phosphorylates map3k14a/map3k14b, ikbkb group (ikbkb, ikbkg, 109629542 [IKBKA], 109644018 [IKBKA]), map2k1 and map2k2a.
- ikbkb group acts indirectly on nfkb1/rela/relb.
- map3k14a/map3k14b acts indirectly on nfkb1/rela/relb.
- map3k14a/map3k14b phosphorylates ikbkb group.
- ppm1aa/ppm1nb/ppm1na inhibits map2k6/109634317 [MAP2K6], map2k7 and map2k4b/map2k4a by dephosphorylation.
- map2k4b/map2k4a binds mapk8ip3, crkl/109634381 [CRK]/109635835 [CRK], flna and arrb2.
- map2k4b/map2k4a phosphorylates mapk10 group.
- map2k6/109634317 [MAP2K6] phosphorylates mapk14b group (mapk14b, mapk14a, mapk13, mapk11, mapk12a, 109630593 [P38], 109632715 [P38]).
- mapk14b group phosphorylates atf2, elk1, tp53, elk4, ddit3, max/109627792 [MAX], mef2cb/109626349 [MEF2C], mapkapk5, mapkapk2a/mapkapk3/109629054 [MAPKAPK3], rps6ka5/rps6ka4 and cdc25b.
- rps6ka5/rps6ka4 phosphorylates atf4a/atf4b.
- mapkapk2a/mapkapk3/109629054 [MAPKAPK3] phosphorylates hspb1/109626345 [HSPB1] and atf4a/atf4b.
- mapkapk5 phosphorylates hspb1/109626345 [HSPB1].
- mapk8ip1b/mapk8ip2/109642436 [MAPK8IP1] binds mapk10 group, map2k7 and 109637656 [MAP3K11].
- 109637656 [MAP3K11] binds mapk8ip3.
- 109637656 [MAP3K11] phosphorylates map2k7.
- dusp4 group (dusp4, dusp5, dusp7, dusp2, dusp8a, dusp16, dusp10, 109635299 [DUSP2S]) inhibits mapk10 group and mapk14b group by dephosphorylation.
- mecom inhibits mapk10 group.
- tnfa activates tnfrsf1a.
- tnfrsf1a is linked to tradd (relation type not given).
- tradd activates traf2b/traf2a/109625941 [TRAF2].
- tradd indirectly activates 109631395 [CASP3]/109639599 [CASP3].
- 109631395 [CASP3]/109639599 [CASP3] activates stk4/stk3/109635565 [STK4] and pak2b/109643219 [PAK2].
- traf2b/traf2a/109625941 [TRAF2] activates map4k2, map3k5/109633076 [MAP3K5] and tab1.
- tab1 activates map3k7/109628158 [MAP3K7].
- map3k7/109628158 [MAP3K7] phosphorylates map3k14a/map3k14b, ikbkb group, map2k6/109634317 [MAP2K6] and nlk1/109645211 [NLK].
- map3k5/109633076 [MAP3K5] phosphorylates map2k6/109634317 [MAP2K6].
- il1b/109641260 [IL1B] activates il1rap.
- il1rap activates myd88.
- myd88 activates irak1/irak4.
- irak1/irak4 indirectly activates traf6.
- traf6 binds tab1.
- faslg activates fas.
- fas activates daxx.
- daxx activates map3k5/109633076 [MAP3K5].
- tgfb1a group (tgfb1a, tgfb2, tgfb5, tgfb3, 109636158 [TGFB3]) activates tgfbr2l group (tgfbr2l, tgfbr1b, 109631953 [TGFBR2], 109639132 [TGFBR2]).
- tgfbr2l group activates daxx.
- map3k12/map3k13/109635388 [MAP3K12] phosphorylates map2k7.
- map3k20a/109638628 [ZAK] phosphorylates map2k7.
- akt1 group (akt1, akt3a, akt2, akt3b, 109642071 [AKT]) inhibits map3k5/109633076 [MAP3K5] and map2k4b/map2k4a by phosphorylation.
- ptprr group inhibits mapk10 group and mapk14b group by dephosphorylation.
- gadd45ab group (gadd45ab, gadd45aa, gadd45ga, gadd45b, 109636370 [GADD45], 109643194 [GADD45]) activates map3k4.
- map3k4 activates map2k6/109634317 [MAP2K6] by phosphorylation.
- tab2 binds traf6.
- tab2 activates map3k7/109628158 [MAP3K7].
- ecsit binds traf6.
- taok3b group (taok3b, taok1a, taok1b, taok2b, taok2a, taok3a) activates map2k6/109634317 [MAP2K6] by phosphorylation.
- ppm1bb/ppm1ba inhibits map3k7/109628158 [MAP3K7] by dephosphorylation.
- ppp5c inhibits map3k5/109633076 [MAP3K5] by dephosphorylation.
- map2k5 phosphorylates mapk7.
- mapk7 phosphorylates nr4a1/109628858 [NR4A1].

[Genes]
- rasgrf1 (109623978): Ras-specific guanine nucleotide-releasing factor 1 [K04349]
- cacna2d1 (109624050): voltage-dependent calcium channel subunit alpha-2/delta-1 [K04858]
- cacna2d4 (109624117): voltage-dependent calcium channel subunit alpha-2/delta-4 [K04861]
- map2k1 (109624327): dual specificity mitogen-activated protein kinase kinase 1 [K04368; EC 2.7.12.2]
- kras (109624348): GTPase KRas isoform X1 [K07827]
- hgfb (109624365): hepatocyte growth factor [K05460]
- mapk8ip2 (109624423): C-Jun-amino-terminal kinase-interacting protein 2 [K04435]
- 109624436: serine/threonine-protein phosphatase 2B catalytic subunit [K04348; EC 3.1.3.16]
- fgf20b (109624460): fibroblast growth factor 20-like [K04358]
- irak4 (109624486): interleukin-1 receptor-associated kinase 4 isoform X1 [K04733; EC 2.7.11.1]
- dusp6 (109624493): dual specificity protein phosphatase 6 [K21946; EC 3.1.3.16, 3.1.3.48]
- igf1ra (109624556): insulin-like growth factor 1 receptor [K05087; EC 2.7.10.1]
- flt4 (109624596): vascular endothelial growth factor receptor 3 [K05097; EC 2.7.10.1]
- 109624635: fibroblast growth factor 23-like [K22428]
- 109624637: fibroblast growth factor 6-like [K04358]
- met (109624638): hepatocyte growth factor receptor [K05099; EC 2.7.10.1]
- 109624744: Ras-specific guanine nucleotide-releasing factor 1 [K04349]
- insb (109624754): insulin [K04526]
- 109624838: fibroblast growth factor 4-like [K04358]
- bdnf (109624905): brain-derived neurotrophic factor isoform X1 [K04355]
- fgf3 (109624917): fibroblast growth factor 3 [K04358]
- vegfd (109624927): vascular endothelial growth factor D [K05449]
- kdrl (109624935): vascular endothelial growth factor receptor kdr-like isoform X1 [K05096; EC 2.7.10.1]
- fgf4 (109624936): fibroblast growth factor 4 [K04358]
- igf1rb (109625052): insulin-like growth factor 1 receptor [K05087; EC 2.7.10.1]
- nfatc3a (109625161): nuclear factor of activated T-cells, cytoplasmic 3 isoform X1 [K17333]
- fgf22 (109625314): fibroblast growth factor 22 [K04358]
- 109625360: artemin [K25415]
- 109625422: voltage-dependent calcium channel R type alpha-1E [K04852]
- gadd45ab (109625451): growth arrest and DNA damage-inducible protein GADD45 alpha-like [K04402]
- gng12b (109625453): guanine nucleotide-binding protein G(I)/G(S)/G(O) subunit gamma-12-like [K04347]
- egf (109625474): pro-epidermal growth factor [K04357]
- faslg (109625570): tumor necrosis factor ligand superfamily member 6-like [K04389]
- pdgfra (109625664): platelet-derived growth factor receptor alpha [K04363; EC 2.7.10.1]
- kita (109625665): mast/stem cell growth factor receptor Kit isoform X1 [K05091; EC 2.7.10.1]
- pak2b (109625686): serine/threonine-protein kinase PAK 2 [K04410; EC 2.7.11.1]
- map2k2a (109625750): dual specificity mitogen-activated protein kinase kinase 2 isoform X1 [K04369; EC 2.7.12.2]
- insrb (109625760): insulin receptor-like [K04527; EC 2.7.10.1]
- mknk1 (109625833): MAP kinase-interacting serine/threonine-protein kinase 1 [K04372; EC 2.7.11.1]
- jun (109625845): transcription factor AP-1-like [K04448]
- prkacba (109625861): cAMP-dependent protein kinase catalytic subunit beta isoform X1 [K04345; EC 2.7.11.11]
- kdr (109625885): vascular endothelial growth factor receptor 2 isoform X1 [K05098; EC 2.7.10.1]
- 109625941: TNF receptor-associated factor 2-like [K03173; EC 2.3.2.27]
- rasgrf2a (109625983): Ras-specific guanine nucleotide-releasing factor 2 [K12326]
- fgf10a (109626123): fibroblast growth factor 10-like [K04358]
- il1b (109626174): interleukin-1 beta-like [K04519]
- traf2b (109626283): TNF receptor-associated factor 2-like [K03173; EC 2.3.2.27]
- taok3b (109626344): serine/threonine-protein kinase TAO3-like isoform X1 [K04429; EC 2.7.11.1]
- 109626345: heat shock protein beta-1-like [K04455]
- 109626349: myocyte-specific enhancer factor 2C-like isoform X1 [K04454]
- crkl (109626378): crk-like protein [K04438]
- mapk10 (109626434): mitogen-activated protein kinase 10 [K04440; EC 2.7.11.24]
- pdgfrb (109626437): platelet-derived growth factor receptor beta [K05089; EC 2.7.10.1]
- csf1ra (109626445): macrophage colony-stimulating factor 1 receptor isoform X1 [K05090; EC 2.7.10.1]
- dusp4 (109626466): dual specificity protein phosphatase 4 [K04459; EC 3.1.3.16, 3.1.3.48]
- ntrk2b (109626472): BDNF/NT-3 growth factors receptor-like [K04360; EC 2.7.10.1]
- mapk9 (109626552): mitogen-activated protein kinase 9-like [K04440; EC 2.7.11.24]
- rac3b (109626672): Ras-related C3 botulinum toxin substrate 3 [K07861]
- map2k4b (109626687): dual specificity mitogen-activated protein kinase kinase 4-like [K04430; EC 2.7.12.2]
- fgf21 (109626716): fibroblast growth factor 21 [K22429]
- mapk8b (109626878): mitogen-activated protein kinase 8 isoform X1 [K04440; EC 2.7.11.24]
- ppm1bb (109626924): protein phosphatase 1B [K04461; EC 3.1.3.16]
- rac1 (109626935): ras-related C3 botulinum toxin substrate 1 [K04392]
- cacna1g (109627122): voltage-dependent calcium channel T type alpha-1G [K04854]
- 109627261: fibroblast growth factor 20-like [K04358]
- vegfc (109627375): vascular endothelial growth factor C [K05449]
- fgf8b (109627423): fibroblast growth factor 8 [K04358]
- cacng4 (109627446): voltage-dependent calcium channel gamma-4 subunit [K04869]
- cacng5 (109627471): voltage-dependent calcium channel gamma-5 subunit [K04870]
- map2k7 (109627519): dual specificity mitogen-activated protein kinase kinase 7 isoform X1 [K04431; EC 2.7.12.2]
- prkcaa (109627602): protein kinase C alpha type isoform X1 [K02677; EC 2.7.11.13]
- prkacab (109627640): cAMP-dependent protein kinase catalytic subunit alpha [K04345; EC 2.7.11.11]
- cacng1 (109627744): voltage-dependent calcium channel gamma-1 subunit [K04866]
- dusp5 (109627745): dual specificity protein phosphatase 5 [K04459; EC 3.1.3.16, 3.1.3.48]
- 109627792: protein max-like isoform X1 [K04453]
- rasgrp1 (109627793): RAS guanyl-releasing protein 1 isoform X1 [K04350]
- lamtor3 (109627823): ragulator complex protein LAMTOR3 isoform X1 [K04370]
- 109627836: proto-oncogene c-Fos-like [K04379]
- pgfb (109627986): placenta growth factor [K16859]
- ppm1aa (109628059): protein phosphatase 1A isoform X1 [K04457; EC 3.1.3.16]
- akt1 (109628065): RAC-alpha serine/threonine-protein kinase isoform X1 [K04456; EC 2.7.11.1]
- rps6ka1 (109628142): ribosomal protein S6 kinase alpha-1 isoform X1 [K04373; EC 2.7.11.1]
- tgfb3 (109628154): transforming growth factor beta-3 [K13377]
- 109628158: mitogen-activated protein kinase kinase kinase 7-like isoform X1 [K04427; EC 2.7.11.25]
- hspb1 (109628310): heat shock protein beta-1 [K04455]
- 109628428: heat shock cognate 70 kDa protein [K03283]
- 109628432: heat shock cognate 71 kDa protein [K03283]
- ppm1nb (109628476): protein phosphatase 1A [K04457; EC 3.1.3.16]
- rps6kal (109628555): ribosomal protein S6 kinase alpha-6 isoform X1 [K04373; EC 2.7.11.1]
- fgfr4 (109628630): fibroblast growth factor receptor 4 [K05095; EC 2.7.10.1]
- ppp3ca (109628686): serine/threonine-protein phosphatase 2B catalytic subunit [K04348; EC 3.1.3.16]
- rps6ka4 (109628711): ribosomal protein S6 kinase alpha-4-like [K16510; EC 2.7.11.1]
- erbb3a (109628857): receptor tyrosine-protein kinase erbB-3-like isoform X1 [K05084; EC 2.7.10.1]
- 109628858: probable nuclear hormone receptor HR38 isoform X1 [K04465]
- elk4 (109628888): ETS domain-containing protein Elk-4-like [K04376]
- mapkapk3 (109628905): MAP kinase-activated protein kinase 2-like [K04444; EC 2.7.11.1]
- 109629054: MAP kinase-activated protein kinase 2-like [K04444; EC 2.7.11.1]
- cdc42 (109629172): cell division control protein 42 homolog isoform X1 [K04393]
- mapkapk2a (109629213): MAP kinase-activated protein kinase 2-like [K04443; EC 2.7.11.1]
- mapk14b (109629252): mitogen-activated protein kinase 14A [K04441; EC 2.7.11.24]
- map3k8 (109629507): mitogen-activated protein kinase kinase kinase 8 [K04415; EC 2.7.11.25]
- 109629542: inhibitor of nuclear factor kappa-B kinase subunit alpha-like [K04467; EC 2.7.11.10]
- map3k22 (109629552): mitogen-activated protein kinase kinase kinase 3-like [K04421; EC 2.7.11.25]
- myd88 (109629696): myeloid differentiation primary response protein MyD88 [K04729]
- cacnb2a (109629793): voltage-dependent L-type calcium channel subunit beta-2 isoform X1 [K04863]
- 109629839: mitogen-activated protein kinase kinase kinase 3-like isoform X1 [K04421; EC 2.7.11.25]
- myca (109629885): myc proto-oncogene protein [K04377]
- rasgrp3 (109629944): ras guanyl-releasing protein 3 [K12362]
- nf1a (109630221): neurofibromin isoform X1 [K08052]
- rasgrp4 (109630234): RAS guanyl-releasing protein 1 [K04350]
- taok1a (109630251): serine/threonine-protein kinase TAO1-like [K04429; EC 2.7.11.1]
- ppm1na (109630298): protein phosphatase 1A [K04457; EC 3.1.3.16]
- ppp5c (109630368): serine/threonine-protein phosphatase 5 [K04460; EC 3.1.3.16]
- tgfb1a (109630415): transforming growth factor beta-1-like [K13375]
- map3k10 (109630421): mitogen-activated protein kinase kinase kinase 10 [K04418; EC 2.7.11.25]
- cacna1s (109630550): voltage-dependent L-type calcium channel subunit alpha-1S [K04857]
- fgfr2 (109630558): fibroblast growth factor receptor 2-like [K05093; EC 2.7.10.1]
- 109630593: mitogen-activated protein kinase 14B-like [K04441; EC 2.7.11.24]
- flna (109630731): filamin-A-like isoform X1 [K04437]
- cacna1db (109630732): voltage-dependent calcium channel L type alpha-1D [K04851]
- ikbkg (109630748): NF-kappa-B essential modulator isoform X1 [K07210]
- hspa1b (109630790): heat shock 70 kDa protein [K03283]
- mapk14a (109630822): mitogen-activated protein kinase 14A-like isoform X1 [K04441; EC 2.7.11.24]
- epha2b (109630850): ephrin type-A receptor 2-like isoform X1 [K05103; EC 2.7.10.1]
- map3k21 (109630891): mitogen-activated protein kinase kinase kinase MLK4 [K17534; EC 2.7.11.25]
- akt3a (109630907): RAC-gamma serine/threonine-protein kinase [K04456; EC 2.7.11.1]
- cacnb3b (109630938): voltage-dependent calcium channel beta-3 [K04864]
- mapk13 (109630994): mitogen-activated protein kinase 13-like [K04441; EC 2.7.11.24]
- atf2 (109631016): cyclic AMP-dependent transcription factor ATF-2 [K04450]
- fas (109631170): tumor necrosis factor receptor superfamily member 6 [K04390]
- map3k20a (109631351): mitogen-activated protein kinase kinase kinase MLT isoform X1 [K04424; EC 2.7.11.25]
- map3k13 (109631386): mitogen-activated protein kinase kinase kinase 13 [K04422; EC 2.7.11.25]
- 109631395: caspase-3-like [K02187; EC 3.4.22.56]
- erbb4b (109631409): receptor tyrosine-protein kinase erbB-4 isoform X1 [K05085; EC 2.7.10.1]
- angpt2b (109631692): angiopoietin 2 [K05466]
- stmn1a (109631876): stathmin-like [K04381]
- 109631953: TGF-beta receptor type-2-like isoform X1 [K04388; EC 2.7.11.30]
- nfatc1 (109631959): nuclear factor of activated T-cells, cytoplasmic 1 isoform X1 [K04446]
- tgfb2 (109631969): transforming growth factor beta-2 [K13376]
- 109632425: placenta growth factor [K16859]
- srfb (109632446): serum response factor-like [K04378]
- vegfab (109632474): vascular endothelial growth factor A isoform X1 [K05448]
- map3k7 (109632517): mitogen-activated protein kinase kinase kinase 7 isoform X1 [K04427; EC 2.7.11.25]
- angpt2a (109632528): angiopoietin-2 [K05466]
- tab2 (109632543): TGF-beta-activated kinase 1 and MAP3K7-binding protein 2 isoform X1 [K04404]
- 109632675: fibroblast growth factor 6-like [K04358]
- cacna2d1a (109632696): voltage-dependent calcium channel alpha-2/delta-1 [K04858]
- cacna2d4a (109632699): voltage-dependent calcium channel alpha-2/delta-4 [K04861]
- 109632701: KIT ligand [K05461]
- mapk11 (109632714): mitogen-activated protein kinase 14-like [K04441; EC 2.7.11.24]
- 109632715: mitogen-activated protein kinase 12-like [K04441; EC 2.7.11.24]
- hgfa (109632742): hepatocyte growth factor-like isoform X1 [K05460]
- fgf23 (109632765): fibroblast growth factor 23 [K22428]
- cacna1c (109632862): voltage-dependent calcium channel L type alpha-1C [K04850]
- ntf3 (109632883): neurotrophin-3 [K04356]
- efna1b (109632980): ephrin-A1 [K05462]
- 109632997: ephrin-A4-like isoform X1 [K05462]
- mapk8a (109633007): mitogen-activated protein kinase 8-like isoform X1 [K04440; EC 2.7.11.24]
- prkcg (109633056): protein kinase C gamma type-like [K19663; EC 2.7.11.13]
- 109633076: mitogen-activated protein kinase kinase kinase 5-like [K04426; EC 2.7.11.25]
- stmn1b (109633104): stathmin-like [K04381]
- hsc70 (109633109): heat shock cognate 71 kDa protein-like [K03283]
- efna3b (109633140): ephrin-A3 [K05462]
- cacng8b (109633291): voltage-dependent calcium channel gamma-8 [K04873]
- tnfrsf1a (109633293): tumor necrosis factor receptor superfamily member 1A [K03158]
- cacng7b (109633307): voltage-dependent calcium channel gamma-7 [K04872]
- cacng6b (109633318): voltage-dependent calcium channel gamma-6 subunit [K04871]
- nradd (109633551): tumor necrosis factor receptor superfamily member 16 [K02583]
- map4k3 (109633575): mitogen-activated protein kinase kinase kinase kinase 3 isoform X1 [K04406; EC 2.7.11.1]
- mef2cb (109633630): myocyte-specific enhancer factor 2C [K04454]
- araf (109633665): serine/threonine-protein kinase A-Raf-like [K08845; EC 2.7.11.1]
- ppp3cca (109633771): serine/threonine-protein phosphatase 2B catalytic subunit [K04348; EC 3.1.3.16]
- 109633786: fibroblast growth factor receptor 2-like isoform X1 [K05093; EC 2.7.10.1]
- rasa1a (109633794): ras GTPase-activating protein 1 [K04352]
- traf2a (109633912): TNF receptor-associated factor 2-like isoform X1 [K03173; EC 2.3.2.27]
- map3k14a (109633940): mitogen-activated protein kinase kinase kinase 14-like isoform X1 [K04466; EC 2.7.11.25]
- cacng2a (109633975): voltage-dependent calcium channel gamma-2 subunit [K04867]
- ngfra (109633980): tumor necrosis factor receptor superfamily member 16 [K02583]
- map2k4a (109633989): dual specificity mitogen-activated protein kinase kinase 4-like [K04430; EC 2.7.12.2]
- map3k3 (109633995): mitogen-activated protein kinase kinase kinase 3 [K04421; EC 2.7.11.25]
- cacnb1 (109634040): voltage-dependent L-type calcium channel subunit beta-1 isoform X1 [K04862]
- prkacaa (109634223): cAMP-dependent protein kinase catalytic subunit alpha isoform X1 [K04345; EC 2.7.11.11]
- 109634317: dual specificity mitogen-activated protein kinase kinase 6 [K04433; EC 2.7.12.2]
- 109634381: C-crk adapter molecule crk [K04438]
- pdgfd (109634384): platelet-derived growth factor D isoform X1 [K05450]
- rasa2 (109634418): Ras GTPase-activating protein 2 [K08053]
- map3k4 (109634498): mitogen-activated protein kinase kinase kinase 4 isoform X1 [K04428; EC 2.7.11.25]
- akt2 (109634602): RAC-beta serine/threonine-protein kinase [K04456; EC 2.7.11.1]
- mecom (109634633): MDS1 and EVI1 complex locus protein EVI1 isoform X1 [K04462; EC 2.1.1.367]
- ppp3ca (109634877): serine/threonine-protein phosphatase 2B catalytic subunit alpha isoform isoform X1 [K04348; EC 3.1.3.16]
- tp53 (109634900): cellular tumor antigen p53-like isoform X1 [K04451]
- ppp3r1a (109634942): calcineurin subunit B type 1 [K06268]
- erbb3b (109635017): receptor tyrosine-protein kinase erbB-3-like isoform X1 [K05084; EC 2.7.10.1]
- cacna2d3a (109635036): voltage-dependent calcium channel alpha-2/delta-3 [K04860]
- ngfa (109635098): nerve growth factor, beta [K02582]
- cacnb3a (109635185): voltage-dependent calcium channel beta-3 [K04864]
- raf1a (109635227): RAF proto-oncogene serine/threonine-protein kinase isoform X1 [K04366; EC 2.7.11.1]
- map3k12 (109635271): mitogen-activated protein kinase kinase kinase 12-like isoform X1 [K04423; EC 2.7.11.25]
- 109635299: dual specificity protein phosphatase [K04459; EC 3.1.3.16, 3.1.3.48]
- angpt4 (109635371): angiopoietin 1 [K05465]
- 109635388: mitogen-activated protein kinase kinase kinase 12-like [K04423; EC 2.7.11.25]
- stk4 (109635410): serine/threonine-protein kinase 4 [K04411]
- ngfb (109635456): beta-nerve growth factor [K02582]
- 109635540: Ras-related protein Rap-1A [K04353]
- 109635565: serine/threonine-protein kinase 3/4-like [K04411]
- dusp7 (109635615): dual specificity protein phosphatase 7 [K04459; EC 3.1.3.16, 3.1.3.48]
- ddit3 (109635636): DNA damage-inducible transcript 3 protein [K04452]
- fgf1 (109635763): fibroblast growth factor 1 [K18496]
- 109635835: C-crk adapter molecule crk [K04438]
- taok1b (109635858): serine/threonine-protein kinase TAO1-like [K04429; EC 2.7.11.1]
- map3k5 (109635968): mitogen-activated protein kinase kinase kinase 5 [K04426; EC 2.7.11.25]
- 109636028: proto-oncogene c-Fos-like [K04379]
- max (109636083): protein max isoform X1 [K04453]
- 109636158: transforming growth factor beta-3 [K13377]
- dusp10 (109636175): dual specificity protein phosphatase 10 [K20216; EC 3.1.3.16, 3.1.3.48]
- efna2a (109636253): ephrin-A2-like isoform X1 [K05462]
- ppm1ba (109636295): protein phosphatase 1B [K04461; EC 3.1.3.16]
- sos2 (109636299): son of sevenless homolog 2 [K03099]
- map3k9 (109636300): mitogen-activated protein kinase kinase kinase 9 [K04417; EC 2.7.11.25]
- 109636370: growth arrest and DNA damage-inducible protein GADD45 beta-like isoform X1 [K04402]
- rps6ka5 (109636442): ribosomal protein S6 kinase alpha-5-like isoform X1 [K04445; EC 2.7.11.1]
- cdc25b (109636485): M-phase inducer phosphatase 1-like [K05866; EC 3.1.3.48]
- jund (109636548): transcription factor jun-D [K04449]
- mknk2b (109636607): MAP kinase-interacting serine/threonine-protein kinase 2 [K04372; EC 2.7.11.1]
- pla2g4ab (109636707): cytosolic phospholipase A2 [K16342; EC 3.1.1.4]
- rps6ka2 (109636733): ribosomal protein S6 kinase alpha-2-like [K04373; EC 2.7.11.1]
- tradd (109636771): tumor necrosis factor receptor type 1-associated DEATH domain protein [K03171]
- ret (109636804): LOW QUALITY PROTEIN: proto-oncogene tyrosine-protein kinase receptor Ret [K05126; EC 2.7.10.1]
- gng12a (109636875): guanine nucleotide-binding protein G(I)/G(S)/G(O) subunit gamma-12-like [K04347]
- rras2 (109636876): ras-related protein R-Ras2 [K07830]
- rasgrf2b (109636944): Ras-specific guanine nucleotide-releasing factor 2 [K12326]
- dusp2 (109636948): dual specificity protein phosphatase 2 [K04459; EC 3.1.3.16, 3.1.3.48]
- mapkapk5 (109636971): MAP kinase-activated protein kinase 5 [K04442; EC 2.7.11.1]
- 109637026: fibroblast growth factor 10-like [K04358]
- areg (109637050): proheparin-binding EGF-like growth factor [K09782]
- ikbkb (109637101): inhibitor of nuclear factor kappa-B kinase subunit beta [K07209; EC 2.7.11.10]
- fgf7 (109637250): fibroblast growth factor 7 [K04358]
- traf6 (109637261): TNF receptor-associated factor 6 [K03175; EC 2.3.2.27]
- map2k5 (109637295): dual specificity mitogen-activated protein kinase kinase 5 [K04463; EC 2.7.12.2]
- mapk8ip1b (109637303): C-Jun-amino-terminal kinase-interacting protein 1 isoform X1 [K04434]
- fgf9 (109637331): fibroblast growth factor 4A-like [K04358]
- braf (109637498): serine/threonine-protein kinase B-raf isoform X1 [K04365; EC 2.7.11.1]
- gadd45aa (109637499): growth arrest and DNA damage-inducible protein GADD45 alpha-like [K04402]
- ecsit (109637590): evolutionarily conserved signaling intermediate in Toll pathway, mitochondrial [K04405]
- rela (109637639): putative transcription factor p65 homolog isoform X1 [K04735]
- 109637656: mitogen-activated protein kinase kinase kinase 11-like [K04419; EC 2.7.11.25]
- rasgrp2 (109637668): RAS guanyl-releasing protein 2 isoform X1 [K12361]
- map4k2 (109637696): mitogen-activated protein kinase kinase kinase kinase 2-like isoform X1 [K04414; EC 2.7.11.1]
- kitb (109637735): mast/stem cell growth factor receptor kita-like isoform X1 [K05091; EC 2.7.10.1]
- cacnb4a (109638020): voltage-dependent L-type calcium channel subunit beta-4 isoform X1 [K04865]
- 109638097: glial cell derived neurotrophic factor [K05452]
- 109638259: voltage-dependent calcium channel gamma-3 [K04868]
- 109638270: protein kinase C beta type isoform X1 [K19662; EC 2.7.11.13]
- fgf16 (109638435): fibroblast growth factor 16 [K04358]
- tgfbr1b (109638437): TGF-beta receptor type-1-like [K04674; EC 2.7.11.30]
- tgfa (109638459): transforming growth factor, alpha [K08774]
- cacna2d3 (109638461): voltage-dependent calcium channel subunit alpha-2/delta-3 [K04860]
- 109638508: voltage-dependent calcium channel alpha-2/delta-2 [K04859]
- cacna2d2a (109638546): voltage-dependent calcium channel subunit alpha-2/delta-2 isoform X1 [K04859]
- epha2a (109638578): ephrin type-A receptor 2-like [K05103; EC 2.7.10.1]
- cacna1da (109638586): voltage-dependent calcium channel L type alpha-1D [K04851]
- 109638628: mitogen-activated protein kinase kinase kinase 13-A-like [K04424; EC 2.7.11.25]
- pdgfab (109638650): platelet-derived growth factor subunit A [K04359]
- 109638701: voltage-dependent calcium channel gamma-5 [K04870]
- 109638710: ras-related C3 botulinum toxin substrate 1-like [K04392]
- stk3 (109638820): serine/threonine-protein kinase 3 [K04412]
- ptpn5 (109638926): tyrosine-protein phosphatase non-receptor type 5 [K18018; EC 3.1.3.48]
- cacnb2b (109638934): voltage-dependent calcium channel beta-2 [K04863]
- hrasa (109638968): GTPase HRas [K02833]
- igf2b (109638971): insulin-like growth factor II isoform X1 [K13769]
- mapk12a (109638988): mitogen-activated protein kinase 12-like [K04441; EC 2.7.11.24]
- fgf17 (109639059): fibroblast growth factor 17 isoform X1 [K04358]
- cacna1ba (109639091): voltage-dependent calcium channel N type alpha-1B [K04849]
- efna1a (109639118): ephrin-A1-like isoform X1 [K05462]
- efna3a (109639125): ephrin-A3-like isoform X1 [K05462]
- 109639132: TGF-beta receptor type-2-like [K04388; EC 2.7.11.30]
- pdgfba (109639241): uncharacterized protein LOC109639241 [K17386]
- 109639255: voltage-dependent calcium channel gamma-2 [K04867]
- 109639258: platelet-derived growth factor subunit A-like [K04359]
- atf4a (109639271): cyclic AMP-dependent transcription factor ATF-4-like [K04374]
- gna12a (109639272): guanine nucleotide-binding protein subunit alpha-12 [K04346]
- rac2 (109639279): Ras-related C3 botulinum toxin substrate 2 [K07860]
- tab1 (109639281): TGF-beta-activated kinase 1 and MAP3K7-binding protein 1 isoform X1 [K04403]
- efna5 (109639297): ephrin-A5 isoform X1 [K05462]
- gadd45ga (109639301): growth arrest and DNA damage-inducible protein GADD45 gamma [K04402]
- cacng1b (109639409): voltage-dependent calcium channel gamma-1 [K04866]
- cacna1aa (109639428): voltage-dependent calcium channel P/Q type alpha-1A [K04344]
- cacna1ia (109639443): voltage-dependent calcium channel T type alpha-1I [K04856]
- 109639448: guanine nucleotide-binding protein G(I)/G(S)/G(O) subunit gamma-12-like [K04347]
- cacng3b (109639486): voltage-dependent calcium channel gamma-3 subunit [K04868]
- prkcbb (109639494): protein kinase C beta type-like [K19662; EC 2.7.11.13]
- cacna1ha (109639495): voltage-dependent calcium channel T type alpha-1H [K04855]
- mapk3 (109639504): mitogen-activated protein kinase 1-like [K04371; EC 2.7.11.24]
- 109639599: caspase-3-like [K02187; EC 3.4.22.56]
- 109639654: insulin-like growth factor 1 [K05459]
- 109639727: vascular endothelial growth factor C/D [K05449]
- 109639804: BDNF/NT-3 growth factors receptor-like [K04360; EC 2.7.10.1]
- fgf8a (109639862): fibroblast growth factor 8-like [K04358]
- angpt1 (109639982): angiopoietin-1 isoform X1 [K05465]
- pdgfc (109640033): platelet-derived growth factor C isoform X1 [K05450]
- rapgef2b (109640036): rap guanine nucleotide exchange factor 2 isoform X1 [K08018]
- 109640071: voltage-dependent calcium channel beta-4 [K04865]
- 109640168: persephin [K25416]
- 109640172: voltage-dependent calcium channel P/Q type alpha-1A [K04344]
- map3k2 (109640231): mitogen-activated protein kinase kinase kinase 2 [K04420; EC 2.7.11.25]
- rac3a (109640382): Ras-related C3 botulinum toxin substrate 3 [K07861]
- nr4a1 (109640607): probable nuclear hormone receptor HR38 [K04465]
- mapk1 (109640677): mitogen-activated protein kinase 1 [K04371; EC 2.7.11.24]
- ngfrb (109640682): tumor necrosis factor receptor superfamily member 16 [K02583]
- igf1 (109640767): insulin-like growth factor I [K05459]
- tnfa (109640782): tumor necrosis factor-like [K03156]
- ppp3ccb (109640863): serine/threonine-protein phosphatase 2B catalytic subunit [K04348; EC 3.1.3.16]
- 109641260: interleukin-1 beta-like [K04519]
- erbb2 (109641267): receptor tyrosine-protein kinase erbB-2 [K05083; EC 2.7.10.1]
- fgf24 (109641285): fibroblast growth factor 18 isoform X1 [K04358]
- fgf2 (109641290): fibroblast growth factor 2 [K18497]
- grb2b (109641399): growth factor receptor-bound protein 2 [K04364]
- zgc:55558 (109641467): GTPase HRas-like [K07827]
- mapk7 (109641502): mitogen-activated protein kinase 7 [K04464; EC 2.7.11.24]
- taok2b (109641504): serine/threonine-protein kinase TAO2-like [K04429; EC 2.7.11.1]
- akt3b (109641589): RAC-gamma serine/threonine-protein kinase-like [K04456; EC 2.7.11.1]
- 109641595: cell division control protein 42 homolog [K04393]
- cacna1bb (109641798): voltage-dependent calcium channel N type alpha-1B [K04849]
- taok2a (109641881): serine/threonine-protein kinase TAO2-like [K04429; EC 2.7.11.1]
- 109641948: cytosolic phospholipase A2 [K16342; EC 3.1.1.4]
- ntrk1 (109642014): high affinity nerve growth factor receptor [K03176; EC 2.7.10.1]
- 109642071: RAC-beta serine/threonine-protein kinase-like [K04456; EC 2.7.11.1]
- csf1rb (109642209): macrophage colony-stimulating factor 1 receptor 2-like [K05090; EC 2.7.10.1]
- prkacbb (109642250): cAMP-dependent protein kinase catalytic subunit beta isoform X1 [K04345; EC 2.7.11.11]
- 109642325: artemin [K25415]
- flt1 (109642360): vascular endothelial growth factor receptor 1 [K05096; EC 2.7.10.1]
- flt3 (109642362): receptor-type tyrosine-protein kinase FLT3 [K05092; EC 2.7.10.1]
- mrasa (109642367): ras-related protein M-Ras [K07831]
- fgfr1a (109642369): fibroblast growth factor receptor 1-A-like isoform X1 [K04362; EC 2.7.10.1]
- tgfb5 (109642431): transforming growth factor beta-2-like [K13376]
- 109642436: C-Jun-amino-terminal kinase-interacting protein 1-like [K04434]
- 109642445: cell division control protein 42 homolog isoform X1 [K04393]
- mapk8ip3 (109642565): mitogen-activated protein kinase 8 interacting protein 3 [K04436]
- dusp8a (109642696): dual specificity protein phosphatase 8 isoform X1 [K04459; EC 3.1.3.16, 3.1.3.48]
- rap1aa (109642729): Ras-related protein Rap-1A [K04353]
- mych (109642921): transcriptional regulator Myc-2-like [K04377]
- fgf5 (109642946): fibroblast growth factor 5-like [K04358]
- cacna1fa (109642986): voltage-dependent calcium channel L type alpha-1F [K04853]
- taok3a (109643023): serine/threonine-protein kinase TAO3-like isoform X1 [K04429; EC 2.7.11.1]
- kitlga (109643127): kit ligand [K05461]
- 109643194: growth arrest and DNA damage-inducible protein GADD45 gamma-like [K04402]
- 109643219: serine/threonine-protein kinase PAK 2-like isoform X1 [K04410; EC 2.7.11.1]
- 109643296: voltage-dependent calcium channel gamma-8 [K04873]
- 109643298: voltage-dependent calcium channel gamma-7 [K04872]
- 109643299: voltage-dependent calcium channel gamma-6 [K04871]
- cdc42l (109643474): cell division control protein 42 homolog [K04393]
- atf4b (109643580): cyclic AMP-dependent transcription factor ATF-4-like [K04374]
- ins (109643669): insulin [K04526]
- insra (109643727): insulin receptor-like [K04527; EC 2.7.10.1]
- cacna1eb (109643736): voltage-dependent calcium channel R type alpha-1E [K04852]
- arrb2 (109643755): beta-arrestin-2 isoform X1 [K04439]
- 109643812: voltage-dependent calcium channel L type alpha-1F [K04853]
- jun (109643961): transcription factor AP-1 [K04448]
- 109644018: inhibitor of nuclear factor kappa-B kinase subunit alpha-like [K04467; EC 2.7.11.10]
- nfkb1 (109644052): nuclear factor NF-kappa-B p105 subunit-like [K02580]
- ptprr (109644299): receptor-type tyrosine-protein phosphatase R [K04458; EC 3.1.3.48]
- gadd45b (109644407): growth arrest and DNA damage-inducible protein GADD45 beta [K04402]
- rps6ka3b (109644436): ribosomal protein S6 kinase alpha-3 isoform X1 [K04373; EC 2.7.11.1]
- nlk1 (109644700): serine/threonine-protein kinase NLK2-like [K04468; EC 2.7.11.24]
- il1rap (109644732): interleukin 1 receptor accessory protein [K04723]
- 109644756: tyrosine-protein phosphatase non-receptor type 7 [K18019; EC 3.1.3.48]
- daxx (109644802): death domain-associated protein 6 [K02308]
- relb (109645078): transcription factor RelB homolog isoform X1 [K09253]
- 109645097: dual specificity protein phosphatase 3 [K17614; EC 3.1.3.16, 3.1.3.48]
- 109645211: serine/threonine-protein kinase NLK2-like [K04468; EC 2.7.11.24]
- 109645229: nuclear factor of activated T-cells, cytoplasmic 3-like [K17333]
- map3k14b (109645298): mitogen-activated protein kinase kinase kinase 14-like isoform X1 [K04466; EC 2.7.11.25]
- fgf1a (109645500): putative fibroblast growth factor 1 [K18496]
- 109645588: insulin [K04526]
- ppp3r1b (109645661): serine/threonine-protein phosphatase 2B regulatory subunit [K06268]
- 109645700: voltage-dependent calcium channel gamma-6 [K04871]
- fgf19 (109645710): fibroblast growth factor 19-like [K22603]
- irak1 (109645801): interleukin-1 receptor-associated kinase 1 isoform X1 [K04730; EC 2.7.11.1]
- 109645897: vascular endothelial growth factor receptor 1-like [K05096; EC 2.7.10.1]
- 109645925: melanoma receptor tyrosine-protein kinase-like [K04361; EC 2.7.10.1]
- elk1 (109646087): ETS domain-containing protein Elk-3-like [K04375]
- 109646294: neurturin [K25414]
- egfra (109646379): epidermal growth factor receptor [K04361; EC 2.7.10.1]
- 109646414: son of sevenless [K03099]
- 109646467: transcription factor jun-D-like [K04449]
- 109646791: melanoma receptor tyrosine-protein kinase-like [K04361; EC 2.7.10.1]
- cacng4b (109646857): voltage-dependent calcium channel gamma-4 [K04869]
- dusp3a (109646860): dual specificity protein phosphatase 3 [K17614; EC 3.1.3.16, 3.1.3.48]
- gdnfa (109646979): glial cell line-derived neurotrophic factor [K05452]
- 109647001: microtubule-associated protein tau-like [K04380]
- fgfr1b (109647136): fibroblast growth factor receptor 1-A-like [K04362; EC 2.7.10.1]
- dusp1 (109647322): dual specificity protein phosphatase 1 [K21278; EC 3.1.3.16, 3.1.3.48]
- map2k6 (109647356): dual specificity mitogen-activated protein kinase kinase 6-like [K04433; EC 2.7.12.2]
- dusp16 (109647439): dual specificity protein phosphatase 16 [K04459; EC 3.1.3.16, 3.1.3.48]
- tgfbr2l (109647461): TGF-beta receptor type-2-like [K04388; EC 2.7.11.30]
- fgf18a (109647470): fibroblast growth factor 18-like [K04358]
- 109648142: proto-oncogene c-Fos-like [K04379]
- 109648170: serum response factor-like [K04378]

[Compounds on the reference map, across all species]
Calcium cation; Diacylglycerol; Lipopolysaccharide; 3',5'-Cyclic AMP; D-myo-Inositol 1,4,5-trisphosphate

[Diseases]
- Short-rib thoracic dysplasia (H02157)

[Related pathways]
- Phosphatidylinositol signaling system; Cell cycle; p53 signaling pathway; Apoptosis; Wnt signaling pathway
